Glycolysis in Acidithiobacillus ferrooxidans ATCC 23270

Class: Carbohydrate degradation. Proteins placed by automatic annotation (unreviewed entries).

Sub-pathway: D-glyceraldehyde 3-phosphate and glycerone phosphate from D-glucose
Step 2 of 4: glucose-6-phosphate isomerase (EC 5.3.1.9). Genes: pgi (AFE_2924, B7J9B5)
  alpha-D-glucose 6-phosphate = beta-D-fructose 6-phosphate [RHEA:11816]
Step 4 of 4: fructose-bisphosphate aldolase (EC 4.1.2.13). Genes: fba (AFE_3248, B7JBC6)
  beta-D-fructose 1,6-bisphosphate = D-glyceraldehyde 3-phosphate + dihydroxyacetone phosphate [RHEA:14729]

Sub-pathway: pyruvate from D-glyceraldehyde 3-phosphate
Step 3 of 5: phosphoglycerate mutase (2,3-diphosphoglycerate-dependent) (EC 5.4.2.11); phosphoglycerate mutase (2,3-diphosphoglycerate-independent) (EC 5.4.2.12). Genes: gpmI-2 (AFE_0526, B7J545), gpmI-1 (AFE_1815, B7JBS1)
  (2R)-2-phosphoglycerate = (2R)-3-phosphoglycerate [RHEA:15901]
Step 5 of 5: pyruvate kinase (EC 2.7.1.40). Genes: pykA (AFE_3249, B7JBC7), pyk (AFE_1801, B7JBQ7)
  pyruvate + ATP = phosphoenolpyruvate + ADP + H(+) [RHEA:18157]

Not placed at a step:
Other members. Genes: AFE_0749 (B7J646), AFE_1800 (B7JBQ6)
